Organism: Hyphomonas hirschiana VP5. Proteins placed by automatic annotation (unreviewed entries).

Other members. Genes: HHI_05814 (A0A059FX34)

Pathway: osmoregulated periplasmic glucan (OPG) biosynthesis (glycan metabolism) in Hyphomonas hirschiana VP5.
